Organism: Neisseria cinerea ATCC 14685
Category: Metabolite Pathway / Metabolic
Propagated by homology from SMP0002080

Summary
Putrescine is an organic chemical produced when amino acids are broken down in organsisms, both living and dead. It can be used as a carbon and nitrogen source in E. coli, and is broken down into gamma-aminobutyric acid (GABA). In this pathway, GABA from putrescine degradation reacts with oxoglutaric acid in a reversible reaction catalyzed by 4-aminobutyrate aminotransferase. This reaction forms succinic acid semialdehyde, as well as L-glutamic acid as a byproduct. Succinic acid semialdehyde is then converted to succinic acid in a reaction catalyzed by succinate-semialdehyde dehydrogenase, using NAD as a cofactor. Succinic acid can then be used by the bacteria in the TCA cycle.

Proteins
ALDEHYDE DEHYDROGENASE; Glutamate-1-semialdehyde 2,1-aminomutase

Genes in the diagram
NEICINOT_03837, hemL

Compounds and other labels in the diagram
Hydrogen Ion; L-Glutamic acid; NAD; NADH; Oxoglutaric acid; Protein; Putrescine; Succinic acid; Succinic acid semialdehyde; Water; γ-Aminobutyric acid

Pathway: 4-Aminobutanoate Degradation I (SMP0360838, PW366660)